phaeogem Pleurocladia lacustris: L-tyrosine biosynthesis I
Organism: Pleurocladia lacustris
3 reactions and 8 genes.

- chorismate ⇌ prephenate in the cytosol. Chorismate pyruvatemutase, encoded by P_lacustris_contig192_5372_1.
- prephenate + NAD+ → 3-(4-hydroxyphenyl)pyruvate + CO2 + NADH in the cytosol. prephenate dehydrogenase (NAD+), encoded by P_lacustris_contig961_15966_1.
- L-tyrosine + 2-oxoglutarate ⇌ 3-(4-hydroxyphenyl)pyruvate + L-glutamate in the cytosol. L-Tyrosine:2-oxoglutarate aminotransferase, encoded by (P_lacustris_contig15_3366_1) or (P_lacustris_contig558_12013_1) or (P_lacustris_contig280_8209_1) or (P_lacustris_contig208_6054_1) or (P_lacustris_contig552_11955_1) or (P_lacustris_contig414_10207_1).